# Phosphotransferase system (PTS) - Fusobacterium nucleatum subsp. nucleatum ATCC 25586
KEGG pathway fnu02060
Organism: Fusobacterium nucleatum subsp. nucleatum ATCC 25586 (Prokaryotes > Bacteria > Fusobacteriota > Fusobacterium)
Genes are placed on KEGG's reference pathway by orthology. The organism may not use every step.
Class: Environmental Information Processing > Membrane transport

The phosphoenolpyruvate (PEP)-dependent phosphotransferase system (PTS) is a major mechanism used by bacteria for uptake of carbohydrates, particularly hexoses, hexitols, and disaccharides, where the source of energy is from PEP. The PTS consists of two general components, enzyme I (EI) and histidine phosphocarrier protein (HPr), and of membrane-bound sugar specific permeases (enzymes II). Each enzyme II (EII) complex consists of one or two hydrophobic integral membrane domains (domains C and D) and two hydrophilic domains (domains A and B). EII complexes may exist as distinct proteins or as a single multidomain protein. The PTS catalyzes the uptake of carbohydrates and their conversion into their respective phosphoesters during transport. There are four successive phosphoryl transfers in the PTS. Initial autophosphorylation of EI, using PEP as a substrate, is followed by transfer of the phosphoryl group from EI to HPr. EIIA catalyzes the self-phosphoryl transfer from HPr after which the phosphoryl group is transferred to histidine or cysteine residues of EIIB. The sugar is transported through the membrane-bound EIIC and is phosphorylated by the appropriate sugar-specific EIIB.

## Interactions and regulation (reference wiring, genes placed by orthology)
- Key: -> activation, -| inhibition, => induced expression, =| repressed expression, --- binding, -+- dissociation, ..> indirect effect, -/- lost interaction, ... state change.
- FN1793 [ptsI] -> phosphocarrier protein HPr/FN1782 [ptsH] (phosphorylation)
- phosphocarrier protein HPr/FN1782 [ptsH] -> PTS system; FN1547 [nagE] (phosphorylation)
- PTS system is linked to D-Glucose 6-phosphate (relation type not given)
- PTS system is linked to D-Mannose 6-phosphate (relation type not given)
- FN1547 [nagE] is linked to N-Acetyl-D-glucosamine 6-phosphate (relation type not given)
- PTS system is linked to Maltose 6'-phosphate/D-Glucose 6-phosphate (relation type not given)
- PTS system is linked to Fructoselysine 6-phosphate/Glucoselysine-6-phosphate (relation type not given)
- PTS system is linked to Arbutin 6-phosphate/Salicin 6-phosphate/6-Phospho-beta-D-glucosyl-(1,4)-D-glucose (relation type not given)
- PTS system is linked to N-Acetylmuramic acid 6-phosphate (relation type not given)
- PTS system is linked to alpha,alpha'-Trehalose 6-phosphate (relation type not given)
- phosphocarrier protein HPr/FN1782 [ptsH] -> PTS system (phosphorylation)
- D-Glucose is linked to PTS system (relation type not given)
- D-Mannose is linked to PTS system (relation type not given)
- FN1440 [fruK] is linked to beta-D-Fructose 1,6-bisphosphate (relation type not given)
- N-Acetyl-D-glucosamine is linked to FN1547 [nagE] (relation type not given)
- Maltose/D-Glucose is linked to PTS system (relation type not given)
- Fructoselysine/Glucoselysine is linked to PTS system (relation type not given)
- Arbutin/Salicin/Cellobiose is linked to PTS system (relation type not given)
- Nitrogen is linked to nitrogen regulatory IIA protein (relation type not given)
- alpha,alpha-Trehalose is linked to PTS system (relation type not given)
- N-Acetylmuramate is linked to PTS system (relation type not given)

## Genes
- FN1793: Phosphoenolpyruvate-protein phosphotransferase [K08483; EC 2.7.3.9]
- phosphocarrier protein HPr (FN1794): Phosphocarrier protein HPr [K02784]
- FN1782: Phosphocarrier protein HPr [K02784]
- PTS system (FN0915): PTS system, N-acetylglucosamine-specific IIA component [K02777; EC 2.7.1.-]
- FN1547: PTS permease for N-acetylglucosamine and glucose [K02804; EC 2.7.1.193]
- PTS system (FN0632): PTS system, IIA component [K02793, K19506; EC 2.7.1.191, 2.7.1.-]
- PTS system (FN0631): PTS system, IIB component [K02794, K19507; EC 2.7.1.191, 2.7.1.-]
- PTS system (FN0630): PTS system, IIC component [K02795, K19508]
- PTS system (FN0629): PTS system, IID component [K02796, K19509]
- PTS system (FN1441): PTS system, fructose-specific IIABC component [K02768, K02769, K02770; EC 2.7.1.202, 2.7.1.202, 2.7.1.202]
- PTS system (FN1491): PTS system, IIA component [K02768; EC 2.7.1.202]
- FN1440: 1-phosphofructokinase [K00882; EC 2.7.1.56]
- nitrogen regulatory IIA protein (FN1926): Nitrogen regulatory IIA protein [K02806; EC 2.7.1.-]

## Compounds on the reference map, across all species
Pyruvate; D-Glucose; Ascorbate; Phosphoenolpyruvate; Sucrose; D-Glucose 6-phosphate; D-Fructose; N-Acetyl-D-glucosamine; D-Mannose; Cellobiose; Maltose; Lactose; D-Mannose 6-phosphate; D-Glucosamine; D-Glucosamine 6-phosphate; N-Acetyl-D-glucosamine 6-phosphate; Mannitol; D-Mannitol 1-phosphate; alpha,alpha'-Trehalose 6-phosphate; Nitrogen; D-Sorbitol; beta-D-Glucoside; alpha,alpha-Trehalose; D-Fructose 1-phosphate; Sorbitol 6-phosphate; N-Acetyl-D-galactosamine; Phospho-beta-D-glucoside; Salicin; Sorbose; Galactitol; D-Galactosamine; N-Acetylmuramate; Sorbose 1-phosphate; Lactose 6'-phosphate; Maltose 6-phosphate; Arbutin; Arbutin 6-phosphate; Salicin 6-phosphate; Galactitol 1-phosphate; N-Acetyl-D-galactosamine 6-phosphate; D-Galactosamine 6-phosphate; 2-O-(alpha-D-Mannosyl)-D-glycerate; L-Ascorbate 6-phosphate; Sucrose 6-phosphate; N-Acetylmuramic acid 6-phosphate; 2-O-(6-Phospho-alpha-mannosyl)-D-glycerate
